Tetrahydrofolate biosynthesis in Trichechus manatus latirostris

Class: Cofactor biosynthesis. Proteins placed by automatic annotation (unreviewed entries).

Sub-pathway: 5,6,7,8-tetrahydrofolate from 7,8-dihydrofolate
Step 1 of 1: dihydrofolate reductase (EC 1.5.1.3). Genes: DHFR (A0A2Y9DH26)
  (6S)-5,6,7,8-tetrahydrofolate + NADP(+) = 7,8-dihydrofolate + NADPH + H(+) [RHEA:15009]
